Pathway: Histidine metabolism - Croceicoccus marinus
KEGG pathway cman00340
Organism: Croceicoccus marinus (Prokaryotes > Bacteria > Alphaproteobacteria > Croceicoccus)
The steps and any description are KEGG's general ones. This genome's genes are matched to them by orthology.
Class: Metabolism > Amino acid metabolism

[Histidine biosynthesis, PRPP => histidine (module M00026, complete in this genome)]
1) 5-Phospho-alpha-D-ribose 1-diphosphate <=> 1-(5-Phospho-D-ribosyl)-ATP. 1-(5-Phospho-D-ribosyl)-ATP + Diphosphate <=> ATP + 5-Phospho-alpha-D-ribose 1-diphosphate (R01071, EC 2.4.2.17). Catalysed by ATP phosphoribosyltransferase: A9D14_01725; ATP phosphoribosyltransferase regulatory subunit: A9D14_07375.
2) 1-(5-Phospho-D-ribosyl)-ATP => Phosphoribosyl-AMP. 1-(5-Phospho-D-ribosyl)-ATP + H2O <=> Phosphoribosyl-AMP + Diphosphate (R04035, EC 3.6.1.31). Catalysed by phosphoribosyl-ATP pyrophosphohydrolase: A9D14_09200.
3) Phosphoribosyl-AMP => 5-(5-Phospho-D-ribosylaminoformimino)-1-(5-phosphoribosyl)-imidazole-4-carboxamide. Phosphoribosyl-AMP + H2O <=> 5-(5-Phospho-D-ribosylaminoformimino)-1-(5-phosphoribosyl)-imidazole-4-carboxamide (R04037, EC 3.5.4.19). Catalysed by phosphoribosyl-AMP cyclohydrolase: A9D14_06425.
4) 5-(5-Phospho-D-ribosylaminoformimino)-1-(5-phosphoribosyl)-imidazole-4-carboxamide <=> N-(5'-Phospho-D-1'-ribulosylformimino)-5-amino-1-(5''-phospho-D-ribosyl)-4-imidazolecarboxamide (R04640, EC 5.3.1.16). Catalysed by phosphoribosylformimino-5-aminoimidazole carboxamide ribotide isomerase: A9D14_09215.
5) N-(5'-Phospho-D-1'-ribulosylformimino)-5-amino-1-(5''-phospho-D-ribosyl)-4-imidazolecarboxamide => D-erythro-1-(Imidazol-4-yl)glycerol 3-phosphate. N-(5'-Phospho-D-1'-ribulosylformimino)-5-amino-1-(5''-phospho-D-ribosyl)-4-imidazolecarboxamide + L-Glutamine <=> D-erythro-1-(Imidazol-4-yl)glycerol 3-phosphate + 1-(5'-Phosphoribosyl)-5-amino-4-imidazolecarboxamide + L-Glutamate (R04558, EC 4.3.2.10). Catalysed by imidazole glycerol-phosphate synthase subunit HisF: A9D14_09210; imidazole glycerol-phosphate synthase subunit HisH: A9D14_09220.
6) D-erythro-1-(Imidazol-4-yl)glycerol 3-phosphate => 3-(Imidazol-4-yl)-2-oxopropyl phosphate. D-erythro-1-(Imidazol-4-yl)glycerol 3-phosphate <=> 3-(Imidazol-4-yl)-2-oxopropyl phosphate + H2O (R03457, EC 4.2.1.19). Catalysed by imidazoleglycerol-phosphate dehydratase: A9D14_09230.
7) 3-(Imidazol-4-yl)-2-oxopropyl phosphate <=> L-Histidinol phosphate. L-Histidinol phosphate + 2-Oxoglutarate <=> 3-(Imidazol-4-yl)-2-oxopropyl phosphate + L-Glutamate (R03243, EC 2.6.1.9). Catalysed by histidinol-phosphate aminotransferase: A9D14_02025, A9D14_11205.
8) L-Histidinol phosphate => L-Histidinol. L-Histidinol phosphate + H2O <=> L-Histidinol + Orthophosphate (R03013, EC 3.1.3.15). Catalysed by histidinol-phosphatase: A9D14_00350.
9) L-Histidinol => L-Histidinal. L-Histidinol + NAD+ <=> L-Histidinal + NADH + H+ (R03012, EC 1.1.1.23). Catalysed by histidinol dehydrogenase: A9D14_01720.
10) L-Histidinal => L-Histidine. L-Histidinal + H2O + NAD+ <=> L-Histidine + NADH + H+ (R01163, EC 1.1.1.23). Catalysed by histidinol dehydrogenase: A9D14_01720.

[Histidine degradation, histidine => N-formiminoglutamate => glutamate (module M00045, complete in this genome)]
1) L-Histidine => Urocanate. L-Histidine <=> Urocanate + Ammonia (R01168, EC 4.3.1.3). Catalysed by histidine ammonia-lyase: A9D14_14365.
2) Urocanate => 4-Imidazolone-5-propanoate. 4-Imidazolone-5-propanoate <=> Urocanate + H2O (R02914, EC 4.2.1.49). Catalysed by urocanate hydratase: A9D14_14355.
3) 4-Imidazolone-5-propanoate => N-Formimino-L-glutamate. 4-Imidazolone-5-propanoate + H2O <=> N-Formimino-L-glutamate (R02288, EC 3.5.2.7). Catalysed by imidazolonepropionase: A9D14_14370.
4) N-Formimino-L-glutamate => N-Formyl-L-glutamate. N-Formimino-L-glutamate + H2O <=> N-Formyl-L-glutamate + Ammonia (R02286, EC 3.5.3.13). Catalysed by formimidoylglutamate deiminase: A9D14_14375.
5) N-Formyl-L-glutamate => L-Glutamate. N-Formyl-L-glutamate + H2O <=> Formate + L-Glutamate (R00525, EC 3.5.1.68). Catalysed by N-formylglutamate deformylase: A9D14_14360.

[Further reactions]
- L-Histidine => Hercynine. L-Histidine + 3 S-Adenosyl-L-methionine + H+ <=> Hercynine + 3 S-Adenosyl-L-homocysteine (R01169, EC 2.1.1.44). Catalysed by L-histidine Nalpha-methyltransferase: A9D14_10260.
- Imidazole-4-acetaldehyde => Imidazole-4-acetate. Imidazole-4-acetaldehyde + NAD+ + H2O <=> Imidazole-4-acetate + NADH + H+ (R04065, EC 1.2.1.3). Catalysed by aldehyde dehydrogenase (NAD+): A9D14_14490.

[Modules complete in this genome]
- Histidine biosynthesis, PRPP => histidine (M00026)
- Histidine degradation, histidine => N-formiminoglutamate => glutamate (M00045)
